(S)-allantoin degradation in Pseudoruegeria aquimaris

Class: Nitrogen metabolism. Proteins placed by automatic annotation (unreviewed entries).

Member: ureidoglycolate lyase (EC 4.3.2.3). Genes: allA (PSA7680_02802, A0A1Y5T6K8)
  (S)-ureidoglycolate = urea + glyoxylate [RHEA:11304]
